Organism: Ascochyta rabiei. Proteins placed by automatic annotation (unreviewed entries).

Other members. Genes: ST47_g4977 (A0A163ERD4)

Pathway: D-xylose degradation (carbohydrate metabolism) in Ascochyta rabiei.
